Organism: Planctopirus limnophila DSM 3776, genome GCF_000092105.1 (Planctomycetota); 1 of 17 orthologous groups of one pathway present.

- Ycf37, Photosystem I assembly protein Ycf37, contains TPR repeats (COG5714): PLIM_RS03600 (WP_230849387.1, 497 aa)
Not found in this genome: PsaA (COG5701), PsaB (COG5702), PsaC (COG5703), PsaD (COG5704), PsaE (COG5705), PsaF (COG5706), PsaI (COG5707), PsaJ (COG5708), PsaK (COG5709), PsaL (COG5710), PsaM (COG5711), Ycf4 (COG5712), Ycf3 (COG5713), Ycf33 (COG5715), LHCA5 (COG5743), PsaX (COG5745)

Pathway or system: Photosystem I.
